L-isoleucine biosynthesis in Xenorhabdus stockiae

Class: Amino-acid biosynthesis. Proteins placed by automatic annotation (unreviewed entries).

Sub-pathway: 2-oxobutanoate from L-threonine
Step 1 of 1: threonine ammonia-lyase (EC 4.3.1.19). Genes: ilvA (Xsto_00767, A0A2D0KTG9)
  L-threonine = 2-oxobutanoate + NH4(+) [RHEA:22108]

Sub-pathway: L-isoleucine from 2-oxobutanoate
Step 1 of 4: acetolactate synthase (EC 2.2.1.6). Genes: Xsto_02312 (A0A2D0KNY9), ilvH (Xsto_02313, A0A2D0KNZ4), Xsto_00763 (A0A2D0KTL4)
  2 pyruvate + H(+) = (2S)-2-acetolactate + CO2 [RHEA:25249]
Step 2 of 4: ketol-acid reductoisomerase (NADP(+)) (EC 1.1.1.86); ketol-acid reductoisomerase [NAD(P)(+)] (EC 1.1.1.383). Genes: ilvC (Xsto_00769, A0A2D0KTQ8)
  (2R)-2,3-dihydroxy-3-methylbutanoate + NADP(+) = (2S)-2-acetolactate + NADPH + H(+) [RHEA:22068]
  (2R,3R)-2,3-dihydroxy-3-methylpentanoate + NADP(+) = (S)-2-ethyl-2-hydroxy-3-oxobutanoate + NADPH + H(+) [RHEA:13493]
Step 3 of 4: dihydroxy-acid dehydratase (EC 4.2.1.9). Genes: ilvD (Xsto_00766, A0A2D0KTV8)
  (2R)-2,3-dihydroxy-3-methylbutanoate = 3-methyl-2-oxobutanoate + H2O [RHEA:24809]
  (2R,3R)-2,3-dihydroxy-3-methylpentanoate = (S)-3-methyl-2-oxopentanoate + H2O [RHEA:27694]
Step 4 of 4: branched-chain-amino-acid transaminase (EC 2.6.1.42). Genes: ilvE (Xsto_00765, A0A2D0KTJ3)
  L-isoleucine + 2-oxoglutarate = (S)-3-methyl-2-oxopentanoate + L-glutamate [RHEA:24801]
  L-leucine + 2-oxoglutarate = 4-methyl-2-oxopentanoate + L-glutamate [RHEA:18321]
  L-valine + 2-oxoglutarate = 3-methyl-2-oxobutanoate + L-glutamate [RHEA:24813]
